Glycerol degradation via glycerol kinase pathway in Poseidonocella pacifica

Class: Polyol metabolism. Proteins placed by automatic annotation (unreviewed entries).

Sub-pathway: sn-glycerol 3-phosphate from glycerol
Step 1 of 1: glycerol kinase (EC 2.7.1.30). Genes: glpK (SAMN05421688_1370, A0A1I0WH99)
  glycerol + ATP = sn-glycerol 3-phosphate + ADP + H(+) [RHEA:21644]
